Protein export - Pectobacterium sinaloense
KEGG pathway psia03060
Organism: Pectobacterium sinaloense (Prokaryotes > Bacteria > Enterobacteria > Pectobacterium)
Genes are placed on KEGG's reference pathway by orthology. The organism may not use every step.
Only part of this genome's gene assignments is listed here.
Class: Genetic Information Processing > Folding, sorting and degradation

Genes
* ffs (ACSJGL_12975): signal recognition particle 4.5S RNA [K01983]
* secE (ACSJGL_16875): preprotein translocase subunit SecE [K03073]
* secF (ACSJGL_13190): preprotein translocase subunit SecF [K03074]
* secG (ACSJGL_15200): preprotein translocase subunit SecG [K03075]
* secY (ACSJGL_20565): preprotein translocase subunit SecY [K03076]
* lspA (ACSJGL_00640): signal peptidase II [K03101; EC 3.4.23.36]
* ftsY (ACSJGL_18980): fused signal recognition particle receptor [K03110]
* yajC (ACSJGL_13200): preprotein translocase subunit YajC [K03210]
* secM (ACSJGL_00970): secretion monitor [K13301]
